Organism: Chlamydomonas reinhardtii
Source: MapMan bin assignment (MapMan 3, JGI v5.5)

Degradation (1):
- CHLRE_17g718500v5 (uncharacterized protein)

MapMan bin: cell > motility > eukaryotes > flagellar adhesion and gamete fusion;protein
Parent bin: cell > motility > eukaryotes
Child terms with annotated genes: cell > motility > eukaryotes > flagellar adhesion and gamete fusion;protein > degradation (1)
